Tricarboxylic acid cycle and glyoxylate/dicarboxylate metabolism in Homo sapiens
Subsystem of ecHumanGEM (ecModels, model), a genome-scale metabolic model of Homo sapiens. It holds 170 reactions and 53 genes.

1. HMR_8774
   H+ + hydroxypyruvate -> CO2 + glycolaldehyde  (cytosol)

2. (arm) (arm_HMR_8775)
   glycolaldehyde + H2O + NAD+ -> pmet_HMR_8775  (cytosol)
   Genes: ALDH3B1 or ALDH3A2 or ALDH3A1 or ALDH3B2 or ALDH9A1 or ALDH7A1 or ALDH1A3

3. (No1) (HMR_8775No1)
   6.132e-06 prot_P43353 + pmet_HMR_8775 -> glycolate + 2 H+ + NADH  (cytosol)
   Genes: ALDH3B1

4. (No2) (HMR_8775No2)
   7.9365e-05 prot_P51648 + pmet_HMR_8775 -> glycolate + 2 H+ + NADH  (cytosol)
   Genes: ALDH3A2

5. (No3) (HMR_8775No3)
   6.132e-06 prot_P30838 + pmet_HMR_8775 -> glycolate + 2 H+ + NADH  (cytosol)
   Genes: ALDH3A1

6. (No4) (HMR_8775No4)
   6.132e-06 prot_P48448 + pmet_HMR_8775 -> glycolate + 2 H+ + NADH  (cytosol)
   Genes: ALDH3B2

7. (No5) (HMR_8775No5)
   1.3959e-06 prot_P49189 + pmet_HMR_8775 -> glycolate + 2 H+ + NADH  (cytosol)
   Genes: ALDH9A1

8. (No6) (HMR_8775No6)
   1.3959e-06 prot_P49419 + pmet_HMR_8775 -> glycolate + 2 H+ + NADH  (cytosol)
   Genes: ALDH7A1

9. (No7) (HMR_8775No7)
   6.132e-06 prot_P47895 + pmet_HMR_8775 -> glycolate + 2 H+ + NADH  (cytosol)
   Genes: ALDH1A3

10. (reversible) (arm) (arm_HMR_8773_REV)
   DHAP + glycolaldehyde -> pmet_HMR_8773_REV  (cytosol)
   Genes: ALDOC or ALDOB or ALDOA or LOC112694756

11. (reversible) (No1) (HMR_8773_REVNo1)
   4.6529e-06 prot_P09972 + pmet_HMR_8773_REV -> D-xylulose-1-phosphate  (cytosol)
   Genes: ALDOC

12. (arm) (arm_HMR_8773)
   D-xylulose-1-phosphate -> pmet_HMR_8773  (cytosol)
   Genes: ALDOC or ALDOB or ALDOA or LOC112694756

13. (No1) (HMR_8773No1)
   4.6529e-06 prot_P09972 + pmet_HMR_8773 -> DHAP + glycolaldehyde  (cytosol)
   Genes: ALDOC

14. (No2) (HMR_8773No2)
   4.6529e-06 prot_P05062 + pmet_HMR_8773 -> DHAP + glycolaldehyde  (cytosol)
   Genes: ALDOB

15. (No3) (HMR_8773No3)
   4.6529e-06 prot_P04075 + pmet_HMR_8773 -> DHAP + glycolaldehyde  (cytosol)
   Genes: ALDOA

16. (reversible) (No2) (HMR_8773_REVNo2)
   4.6529e-06 prot_P05062 + pmet_HMR_8773_REV -> D-xylulose-1-phosphate  (cytosol)
   Genes: ALDOB

17. (reversible) (No3) (HMR_8773_REVNo3)
   4.6529e-06 prot_P04075 + pmet_HMR_8773_REV -> D-xylulose-1-phosphate  (cytosol)
   Genes: ALDOA

18. HMR_8777
   H+ + hydroxypyruvate -> CO2 + glycolaldehyde  (mitochondria)

19. (arm) (arm_HMR_8778)
   glycolaldehyde + H2O + NAD+ -> pmet_HMR_8778  (mitochondria)
   Genes: ALDH3A2 or ALDH2 or ALDH1B1 or ALDH9A1 or ALDH7A1

20. (No1) (HMR_8778No1)
   7.9365e-05 prot_P51648 [cytosol] + pmet_HMR_8778 [mitochondria] -> glycolate [mitochondria] + 2 H+ [mitochondria] + NADH [mitochondria]
   Genes: ALDH3A2

21. (No2) (HMR_8778No2)
   7.9365e-05 prot_P05091 [cytosol] + pmet_HMR_8778 [mitochondria] -> glycolate [mitochondria] + 2 H+ [mitochondria] + NADH [mitochondria]
   Genes: ALDH2

22. (No3) (HMR_8778No3)
   7.9365e-05 prot_P30837 [cytosol] + pmet_HMR_8778 [mitochondria] -> glycolate [mitochondria] + 2 H+ [mitochondria] + NADH [mitochondria]
   Genes: ALDH1B1

23. (No4) (HMR_8778No4)
   1.3959e-06 prot_P49189 [cytosol] + pmet_HMR_8778 [mitochondria] -> glycolate [mitochondria] + 2 H+ [mitochondria] + NADH [mitochondria]
   Genes: ALDH9A1

24. (No5) (HMR_8778No5)
   1.3959e-06 prot_P49419 [cytosol] + pmet_HMR_8778 [mitochondria] -> glycolate [mitochondria] + 2 H+ [mitochondria] + NADH [mitochondria]
   Genes: ALDH7A1

25. (No1) (HMR_4465No1)
   H+ + hydroxypyruvate + NADPH + 1.5518e-06 prot_Q9UBQ7 -> glycerate + NADP+  (cytosol)
   Genes: GRHPR

26. HMR_8781
   ATP + glycerate -> 2-phospho-D-glycerate + ADP + H+  (cytosol)

27. (arm) (arm_HMR_7706)
   glycolate + O2 -> pmet_HMR_7706  (peroxisome)
   Genes: HAO1 or HAO2

28. (No1) (HMR_7706No1)
   8.9031e-06 prot_Q9UJM8 [cytosol] + pmet_HMR_7706 [peroxisome] -> glyoxalate [peroxisome] + H2O2 [peroxisome]
   Genes: HAO1

29. (arm) (arm_HMR_7704)
   glyoxalate + H2O + O2 -> pmet_HMR_7704  (peroxisome)
   Genes: HAO1 or HAO2

30. (No1) (HMR_7704No1)
   5.1345e-06 prot_Q9UJM8 [cytosol] + pmet_HMR_7704 [peroxisome] -> H+ [peroxisome] + H2O2 [peroxisome] + oxalate [peroxisome]
   Genes: HAO1

31. (No2) (HMR_7704No2)
   5.1345e-06 prot_Q9NYQ3 [cytosol] + pmet_HMR_7704 [peroxisome] -> H+ [peroxisome] + H2O2 [peroxisome] + oxalate [peroxisome]
   Genes: HAO2

32. (No2) (HMR_7706No2)
   8.9031e-06 prot_Q9NYQ3 [cytosol] + pmet_HMR_7706 [peroxisome] -> glyoxalate [peroxisome] + H2O2 [peroxisome]
   Genes: HAO2

33. (No1) (HMR_8772No1)
   ATP + D-xylulose + 2.5025e-05 prot_P50053 -> ADP + D-xylulose-1-phosphate + H+  (cytosol)
   Genes: KHK

34. (No1) (HMR_8779No1)
   glyoxalate [mitochondria] + H+ [mitochondria] + NADPH [mitochondria] + 4.1459e-06 prot_Q9UBQ7 [cytosol] -> glycolate [mitochondria] + NADP+ [mitochondria]
   Genes: GRHPR

35. (arm) (arm_HMR_8780)
   glyoxalate + H2O + NAD+ -> pmet_HMR_8780  (cytosol)
   Genes: LDHB or UEVLD or LDHC or LDHAL6A or LDHD or LDHAL6B

36. (No1) (HMR_8780No1)
   1.0046e-06 prot_P07195 + pmet_HMR_8780 -> 2 H+ + NADH + oxalate  (cytosol)
   Genes: LDHB

37. (No2) (HMR_8780No2)
   1.0046e-06 prot_Q8IX04 + pmet_HMR_8780 -> 2 H+ + NADH + oxalate  (cytosol)
   Genes: UEVLD

38. (No3) (HMR_8780No3)
   1.0046e-06 prot_P07864 + pmet_HMR_8780 -> 2 H+ + NADH + oxalate  (cytosol)
   Genes: LDHC

39. (No4) (HMR_8780No4)
   1.0046e-06 prot_Q6ZMR3 + pmet_HMR_8780 -> 2 H+ + NADH + oxalate  (cytosol)
   Genes: LDHAL6A

40. (No5) (HMR_8780No5)
   1.5288e-07 prot_Q86WU2 + pmet_HMR_8780 -> 2 H+ + NADH + oxalate  (cytosol)
   Genes: LDHD

41. (No6) (HMR_8780No6)
   1.0046e-06 prot_Q9BYZ2 + pmet_HMR_8780 -> 2 H+ + NADH + oxalate  (cytosol)
   Genes: LDHAL6B

42. (No1) (HMR_8782No1)
   H+ + hydroxypyruvate + NADH + 5.4466e-07 prot_Q9UBQ7 -> glycerate + NAD+  (cytosol)
   Genes: GRHPR

43. Hydroxypyruvate Reductase (NADH) (arm) (arm_HPYRR2x)
   3 H+ + 2 hydroxypyruvate + NADH -> pmet_HPYRR2x  (cytosol)
   Genes: (LDHB and LDHA) or LDHB or LDHA or LDHC or LDHAL6A or LDHD or LDHAL6B

44. Hydroxypyruvate Reductase (NADH) (No1) (HPYRR2xNo1)
   1.0046e-06 prot_P07195 + 1.0046e-06 prot_P00338 + pmet_HPYRR2x -> NAD+ + 2 (S)-Glycerate  (cytosol)
   Genes: LDHB and LDHA

45. Hydroxypyruvate Reductase (NADH) (No2) (HPYRR2xNo2)
   1.0046e-06 prot_P07195 + pmet_HPYRR2x -> NAD+ + 2 (S)-Glycerate  (cytosol)
   Genes: LDHB

46. Hydroxypyruvate Reductase (NADH) (No3) (HPYRR2xNo3)
   1.0046e-06 prot_P00338 + pmet_HPYRR2x -> NAD+ + 2 (S)-Glycerate  (cytosol)
   Genes: LDHA

47. Hydroxypyruvate Reductase (NADH) (No4) (HPYRR2xNo4)
   1.0046e-06 prot_P07864 + pmet_HPYRR2x -> NAD+ + 2 (S)-Glycerate  (cytosol)
   Genes: LDHC

48. Hydroxypyruvate Reductase (NADH) (No5) (HPYRR2xNo5)
   1.0046e-06 prot_Q6ZMR3 + pmet_HPYRR2x -> NAD+ + 2 (S)-Glycerate  (cytosol)
   Genes: LDHAL6A

49. Hydroxypyruvate Reductase (NADH) (No6) (HPYRR2xNo6)
   5.4466e-07 prot_Q86WU2 + pmet_HPYRR2x -> NAD+ + 2 (S)-Glycerate  (cytosol)
   Genes: LDHD

50. Hydroxypyruvate Reductase (NADH) (No7) (HPYRR2xNo7)
   1.0046e-06 prot_Q9BYZ2 + pmet_HPYRR2x -> NAD+ + 2 (S)-Glycerate  (cytosol)
   Genes: LDHAL6B

51. Malate Dehydrogenase, Peroxisomal (MDHx)
   NAD+ + malate -> H+ + NADH + OAA  (peroxisome)

52. Malate Dehydrogenase, Peroxisomal (reversible) (MDHx_REV)
   H+ + NADH + OAA -> NAD+ + malate  (peroxisome)

53. (arm) (arm_HMR_0710)
   isocitrate + NADP+ -> pmet_HMR_0710  (cytosol)
   Genes: IDH1 or IDH2

54. (No1) (HMR_0710No1)
   pmet_HMR_0710 + 4.7646e-06 prot_O75874 -> AKG + CO2 + NADPH  (cytosol)
   Genes: IDH1

55. (No2) (HMR_0710No2)
   pmet_HMR_0710 + 4.7646e-06 prot_P48735 -> AKG + CO2 + NADPH  (cytosol)
   Genes: IDH2

56. (arm) (arm_HMR_3787)
   acetoacetate + succinyl-CoA -> pmet_HMR_3787  (mitochondria)
   Genes: OXCT1 or OXCT2

57. (No1) (HMR_3787No1)
   pmet_HMR_3787 [mitochondria] + 2.8258e-06 prot_P55809 [cytosol] -> acetoacetyl-CoA [mitochondria] + succinate [mitochondria]
   Genes: OXCT1

58. (arm) (arm_HMR_4147)
   CoA + GTP + succinate -> pmet_HMR_4147  (mitochondria)
   Genes: (SUCLG1 and SUCLG2) or (SUCLA2 and SUCLG1)

59. (No1) (HMR_4147No1)
   4.6296e-05 prot_P53597 [cytosol] + 4.6296e-05 prot_Q96I99 [cytosol] + pmet_HMR_4147 [mitochondria] -> GDP [mitochondria] + Pi [mitochondria] + succinyl-CoA [mitochondria]
   Genes: SUCLG1 and SUCLG2

60. (arm) (arm_HMR_4152)
   ADP + Pi + succinyl-CoA -> pmet_HMR_4152  (mitochondria)
   Genes: (SUCLG1 and SUCLG2) or (SUCLA2 and SUCLG1)

61. (No1) (HMR_4152No1)
   4.6296e-05 prot_P53597 [cytosol] + 4.6296e-05 prot_Q96I99 [cytosol] + pmet_HMR_4152 [mitochondria] -> ATP [mitochondria] + CoA [mitochondria] + succinate [mitochondria]
   Genes: SUCLG1 and SUCLG2

62. (reversible) (arm) (arm_HMR_4152_REV)
   ATP + CoA + succinate -> pmet_HMR_4152_REV  (mitochondria)
   Genes: (SUCLG1 and SUCLG2) or (SUCLA2 and SUCLG1)

63. (reversible) (No1) (HMR_4152_REVNo1)
   4.6296e-05 prot_P53597 [cytosol] + 4.6296e-05 prot_Q96I99 [cytosol] + pmet_HMR_4152_REV [mitochondria] -> ADP [mitochondria] + Pi [mitochondria] + succinyl-CoA [mitochondria]
   Genes: SUCLG1 and SUCLG2

64. (reversible) (arm) (arm_HMR_4147_REV)
   GDP + Pi + succinyl-CoA -> pmet_HMR_4147_REV  (mitochondria)
   Genes: (SUCLG1 and SUCLG2) or (SUCLA2 and SUCLG1)

65. (reversible) (No1) (HMR_4147_REVNo1)
   4.6296e-05 prot_P53597 [cytosol] + 4.6296e-05 prot_Q96I99 [cytosol] + pmet_HMR_4147_REV [mitochondria] -> CoA [mitochondria] + GTP [mitochondria] + succinate [mitochondria]
   Genes: SUCLG1 and SUCLG2

66. (reversible) (No1) (HMR_4652_REVNo1)
   succinate [mitochondria] + ubiquinone [mitochondria] + 1.6633e-06 prot_O14521 [cytosol] + 1.6633e-06 prot_P21912 [cytosol] + 1.6633e-06 prot_P31040 [cytosol] + 1.6633e-06 prot_Q99643 [cytosol] -> fumarate [mitochondria] + ubiquinol [mitochondria]
   Genes: SDHA and SDHB and SDHC and SDHD

67. (No1) (HMR_4410No1)
   fumarate [mitochondria] + H2O [mitochondria] + 6.6138e-11 prot_P07954 [cytosol] -> malate [mitochondria]
   Genes: FH

68. (reversible) (No1) (HMR_4141_REVNo1)
   malate [mitochondria] + NAD+ [mitochondria] + 7.3681e-07 prot_P40926 [cytosol] -> H+ [mitochondria] + NADH [mitochondria] + OAA [mitochondria]
   Genes: MDH2

69. (No1) (HMR_4141No1)
   H+ [mitochondria] + NADH [mitochondria] + OAA [mitochondria] + 7.3681e-07 prot_P40926 [cytosol] -> malate [mitochondria] + NAD+ [mitochondria]
   Genes: MDH2

70. (reversible) (No1) (HMR_4410_REVNo1)
   malate [mitochondria] + 6.6138e-11 prot_P07954 [cytosol] -> fumarate [mitochondria] + H2O [mitochondria]
   Genes: FH

71. (No1) (HMR_4652No1)
   fumarate [mitochondria] + ubiquinol [mitochondria] + 1.6633e-06 prot_O14521 [cytosol] + 1.6633e-06 prot_P21912 [cytosol] + 1.6633e-06 prot_P31040 [cytosol] + 1.6633e-06 prot_Q99643 [cytosol] -> succinate [mitochondria] + ubiquinone [mitochondria]
   Genes: SDHA and SDHB and SDHC and SDHD

72. (reversible) (No1) (HMR_8743_REVNo1)
   FAD [mitochondria] + succinate [mitochondria] + 1.6633e-06 prot_O14521 [cytosol] + 1.6633e-06 prot_P21912 [cytosol] + 1.6633e-06 prot_P31040 [cytosol] + 1.6633e-06 prot_Q99643 [cytosol] -> FADH2 [mitochondria] + fumarate [mitochondria]
   Genes: SDHA and SDHB and SDHC and SDHD

73. (No1) (HMR_8743No1)
   FADH2 [mitochondria] + fumarate [mitochondria] + 1.6633e-06 prot_O14521 [cytosol] + 1.6633e-06 prot_P21912 [cytosol] + 1.6633e-06 prot_P31040 [cytosol] + 1.6633e-06 prot_Q99643 [cytosol] -> FAD [mitochondria] + succinate [mitochondria]
   Genes: SDHA and SDHB and SDHC and SDHD

74. (reversible) (No1) (HMR_4145_REVNo1)
   acetyl-CoA [mitochondria] + H2O [mitochondria] + OAA [mitochondria] + 1.6633e-06 prot_O75390 [cytosol] -> citrate [mitochondria] + CoA [mitochondria] + H+ [mitochondria]
   Genes: CS

75. (No1) (HMR_4145No1)
   citrate [mitochondria] + CoA [mitochondria] + H+ [mitochondria] + 1.6633e-06 prot_O75390 [cytosol] -> acetyl-CoA [mitochondria] + H2O [mitochondria] + OAA [mitochondria]
   Genes: CS

76. (arm) (arm_HMR_4456)
   citrate -> pmet_HMR_4456  (mitochondria)
   Genes: ACO2 or ACO1

77. (No1) (HMR_4456No1)
   pmet_HMR_4456 [mitochondria] + 6.6138e-11 prot_Q99798 [cytosol] -> isocitrate [mitochondria]
   Genes: ACO2

78. (arm) (arm_HMR_3957)
   isocitrate + NAD+ -> pmet_HMR_3957  (mitochondria)
   Genes: IDH3G or IDH3B or IDH3A

79. (No1) (HMR_3957No1)
   pmet_HMR_3957 [mitochondria] + 9.2593e-06 prot_P51553 [cytosol] -> AKG [mitochondria] + CO2 [mitochondria] + NADH [mitochondria]
   Genes: IDH3G

80. (arm) (arm_HMR_4209)
   AKG + H+ + thiamin-PP -> pmet_HMR_4209  (mitochondria)
   Genes: OGDH or DHTKD1 or OGDHL

81. (No1) (HMR_4209No1)
   3.9739e-06 prot_Q02218 [cytosol] + pmet_HMR_4209 [mitochondria] -> 3-carboxy-1-hydroxypropyl-ThPP [mitochondria] + CO2 [mitochondria]
   Genes: OGDH

82. (arm) (arm_HMR_6413)
   3-carboxy-1-hydroxypropyl-ThPP + lipoamide -> pmet_HMR_6413  (mitochondria)
   Genes: OGDH or DHTKD1 or OGDHL

83. (No1) (HMR_6413No1)
   3.9739e-06 prot_Q02218 [cytosol] + pmet_HMR_6413 [mitochondria] -> S-succinyldihydrolipoamide [mitochondria] + thiamin-PP [mitochondria]
   Genes: OGDH

84. (No1) (HMR_6414No1)
   CoA [mitochondria] + S-succinyldihydrolipoamide [mitochondria] + 1.4172e-07 prot_P36957 [cytosol] -> dihydrolipoamide [mitochondria] + succinyl-CoA [mitochondria]
   Genes: DLST

85. (reversible) (No1) (HMR_6414_REVNo1)
   dihydrolipoamide [mitochondria] + succinyl-CoA [mitochondria] + 0.00042215 prot_P36957 [cytosol] -> CoA [mitochondria] + S-succinyldihydrolipoamide [mitochondria]
   Genes: DLST

86. (No2) (HMR_6413No2)
   3.9739e-06 prot_Q96HY7 [cytosol] + pmet_HMR_6413 [mitochondria] -> S-succinyldihydrolipoamide [mitochondria] + thiamin-PP [mitochondria]
   Genes: DHTKD1

87. (No3) (HMR_6413No3)
   3.9739e-06 prot_Q9ULD0 [cytosol] + pmet_HMR_6413 [mitochondria] -> S-succinyldihydrolipoamide [mitochondria] + thiamin-PP [mitochondria]
   Genes: OGDHL

88. (No2) (HMR_4209No2)
   3.9739e-06 prot_Q96HY7 [cytosol] + pmet_HMR_4209 [mitochondria] -> 3-carboxy-1-hydroxypropyl-ThPP [mitochondria] + CO2 [mitochondria]
   Genes: DHTKD1

89. (No3) (HMR_4209No3)
   3.9739e-06 prot_Q9ULD0 [cytosol] + pmet_HMR_4209 [mitochondria] -> 3-carboxy-1-hydroxypropyl-ThPP [mitochondria] + CO2 [mitochondria]
   Genes: OGDHL

90. (No1) (HMR_5297No1)
   AKG [mitochondria] + CoA [mitochondria] + NAD+ [mitochondria] + 4.8393e-07 prot_P09622 [cytosol] + 4.8393e-07 prot_P36957 [cytosol] + 4.8393e-07 prot_Q02218 [cytosol] -> CO2 [mitochondria] + NADH [mitochondria] + succinyl-CoA [mitochondria]
   Genes: DLD and OGDH and DLST

91. (arm) (arm_HMR_6411)
   AKG + H+ + lipoamide -> pmet_HMR_6411  (mitochondria)
   Genes: OGDH or DHTKD1 or OGDHL

92. (No1) (HMR_6411No1)
   3.9739e-06 prot_Q02218 [cytosol] + pmet_HMR_6411 [mitochondria] -> CO2 [mitochondria] + S-succinyldihydrolipoamide [mitochondria]
   Genes: OGDH

93. (No2) (HMR_6411No2)
   3.9739e-06 prot_Q96HY7 [cytosol] + pmet_HMR_6411 [mitochondria] -> CO2 [mitochondria] + S-succinyldihydrolipoamide [mitochondria]
   Genes: DHTKD1

94. (No3) (HMR_6411No3)
   3.9739e-06 prot_Q9ULD0 [cytosol] + pmet_HMR_6411 [mitochondria] -> CO2 [mitochondria] + S-succinyldihydrolipoamide [mitochondria]
   Genes: OGDHL

95. (No2) (HMR_3957No2)
   pmet_HMR_3957 [mitochondria] + 9.2593e-06 prot_O43837 [cytosol] -> AKG [mitochondria] + CO2 [mitochondria] + NADH [mitochondria]
   Genes: IDH3B

96. (No3) (HMR_3957No3)
   pmet_HMR_3957 [mitochondria] + 9.2593e-06 prot_P50213 [cytosol] -> AKG [mitochondria] + CO2 [mitochondria] + NADH [mitochondria]
   Genes: IDH3A

97. (arm) (arm_HMR_3958)
   isocitrate + NADP+ -> pmet_HMR_3958  (mitochondria)
   Genes: IDH1 or IDH2

98. (No1) (HMR_3958No1)
   4.7646e-06 prot_O75874 [cytosol] + pmet_HMR_3958 [mitochondria] -> AKG [mitochondria] + CO2 [mitochondria] + NADPH [mitochondria]
   Genes: IDH1

99. (No2) (HMR_3958No2)
   4.7646e-06 prot_P48735 [cytosol] + pmet_HMR_3958 [mitochondria] -> AKG [mitochondria] + CO2 [mitochondria] + NADPH [mitochondria]
   Genes: IDH2

100. (reversible) (arm) (arm_HMR_4456_REV)
   isocitrate -> pmet_HMR_4456_REV  (mitochondria)
   Genes: ACO2 or ACO1

101. (reversible) (No1) (HMR_4456_REVNo1)
   6.6138e-11 prot_Q99798 [cytosol] + pmet_HMR_4456_REV [mitochondria] -> citrate [mitochondria]
   Genes: ACO2

102. (No1) (HMR_5294No1)
   citrate [mitochondria] + 2.3742e-06 prot_Q8N0X4 [cytosol] -> acetate [mitochondria] + OAA [mitochondria]
   Genes: CLYBL

103. (reversible) (arm) (arm_HMR_4458_REV)
   citrate -> pmet_HMR_4458_REV  (mitochondria)
   Genes: ACO2 or ACO1

104. (reversible) (No1) (HMR_4458_REVNo1)
   6.6138e-11 prot_Q99798 [cytosol] + pmet_HMR_4458_REV [mitochondria] -> cis-aconitate [mitochondria] + H2O [mitochondria]
   Genes: ACO2

105. (arm) (arm_HMR_4458)
   cis-aconitate + H2O -> pmet_HMR_4458  (mitochondria)
   Genes: ACO2 or ACO1

106. (No1) (HMR_4458No1)
   6.6138e-11 prot_Q99798 [cytosol] + pmet_HMR_4458 [mitochondria] -> citrate [mitochondria]
   Genes: ACO2

107. (No2) (HMR_4458No2)
   6.6138e-11 prot_P21399 [cytosol] + pmet_HMR_4458 [mitochondria] -> citrate [mitochondria]
   Genes: ACO1

108. (arm) (arm_HMR_4589)
   cis-aconitate + H2O -> pmet_HMR_4589  (mitochondria)
   Genes: ACO2 or ACO1

109. (No1) (HMR_4589No1)
   6.6138e-11 prot_Q99798 [cytosol] + pmet_HMR_4589 [mitochondria] -> isocitrate [mitochondria]
   Genes: ACO2

110. (reversible) (arm) (arm_HMR_4586_REV)
   isocitrate + NADP+ -> pmet_HMR_4586_REV  (mitochondria)
   Genes: IDH1 or IDH2

111. (reversible) (No1) (HMR_4586_REVNo1)
   4.7646e-06 prot_O75874 [cytosol] + pmet_HMR_4586_REV [mitochondria] -> H+ [mitochondria] + NADPH [mitochondria] + oxalosuccinate [mitochondria]
   Genes: IDH1

112. (arm) (arm_HMR_4112)
   H+ + oxalosuccinate -> pmet_HMR_4112  (mitochondria)
   Genes: IDH1 or IDH2

113. (No1) (HMR_4112No1)
   4.7646e-06 prot_O75874 [cytosol] + pmet_HMR_4112 [mitochondria] -> AKG [mitochondria] + CO2 [mitochondria]
   Genes: IDH1

114. (No2) (HMR_4112No2)
   4.7646e-06 prot_P48735 [cytosol] + pmet_HMR_4112 [mitochondria] -> AKG [mitochondria] + CO2 [mitochondria]
   Genes: IDH2

115. (arm) (arm_HMR_4586)
   H+ + NADPH + oxalosuccinate -> pmet_HMR_4586  (mitochondria)
   Genes: IDH1 or IDH2

116. (No1) (HMR_4586No1)
   4.7646e-06 prot_O75874 [cytosol] + pmet_HMR_4586 [mitochondria] -> isocitrate [mitochondria] + NADP+ [mitochondria]
   Genes: IDH1

117. (reversible) (arm) (arm_HMR_4588_REV)
   isocitrate + NAD+ -> pmet_HMR_4588_REV  (mitochondria)
   Genes: IDH1 or IDH2

118. (reversible) (No1) (HMR_4588_REVNo1)
   4.7646e-06 prot_O75874 [cytosol] + pmet_HMR_4588_REV [mitochondria] -> H+ [mitochondria] + NADH [mitochondria] + oxalosuccinate [mitochondria]
   Genes: IDH1

119. (arm) (arm_HMR_4588)
   H+ + NADH + oxalosuccinate -> pmet_HMR_4588  (mitochondria)
   Genes: IDH1 or IDH2

120. (No1) (HMR_4588No1)
   4.7646e-06 prot_O75874 [cytosol] + pmet_HMR_4588 [mitochondria] -> isocitrate [mitochondria] + NAD+ [mitochondria]
   Genes: IDH1

121. (reversible) (arm) (arm_HMR_4589_REV)
   isocitrate -> pmet_HMR_4589_REV  (mitochondria)
   Genes: ACO2 or ACO1

122. (reversible) (No1) (HMR_4589_REVNo1)
   6.6138e-11 prot_Q99798 [cytosol] + pmet_HMR_4589_REV [mitochondria] -> cis-aconitate [mitochondria] + H2O [mitochondria]
   Genes: ACO2

123. (reversible) (No2) (HMR_4589_REVNo2)
   6.6138e-11 prot_P21399 [cytosol] + pmet_HMR_4589_REV [mitochondria] -> cis-aconitate [mitochondria] + H2O [mitochondria]
   Genes: ACO1

124. (No2) (HMR_4588No2)
   4.7646e-06 prot_P48735 [cytosol] + pmet_HMR_4588 [mitochondria] -> isocitrate [mitochondria] + NAD+ [mitochondria]
   Genes: IDH2

125. (reversible) (No2) (HMR_4588_REVNo2)
   4.7646e-06 prot_P48735 [cytosol] + pmet_HMR_4588_REV [mitochondria] -> H+ [mitochondria] + NADH [mitochondria] + oxalosuccinate [mitochondria]
   Genes: IDH2

126. (No2) (HMR_4586No2)
   4.7646e-06 prot_P48735 [cytosol] + pmet_HMR_4586 [mitochondria] -> isocitrate [mitochondria] + NADP+ [mitochondria]
   Genes: IDH2

127. (reversible) (No2) (HMR_4586_REVNo2)
   4.7646e-06 prot_P48735 [cytosol] + pmet_HMR_4586_REV [mitochondria] -> H+ [mitochondria] + NADPH [mitochondria] + oxalosuccinate [mitochondria]
   Genes: IDH2

128. (No2) (HMR_4589No2)
   6.6138e-11 prot_P21399 [cytosol] + pmet_HMR_4589 [mitochondria] -> isocitrate [mitochondria]
   Genes: ACO1

129. (reversible) (No2) (HMR_4458_REVNo2)
   6.6138e-11 prot_P21399 [cytosol] + pmet_HMR_4458_REV [mitochondria] -> cis-aconitate [mitochondria] + H2O [mitochondria]
   Genes: ACO1

130. (reversible) (No2) (HMR_4456_REVNo2)
   6.6138e-11 prot_P21399 [cytosol] + pmet_HMR_4456_REV [mitochondria] -> citrate [mitochondria]
   Genes: ACO1

131. (No2) (HMR_4456No2)
   6.6138e-11 prot_P21399 [cytosol] + pmet_HMR_4456 [mitochondria] -> isocitrate [mitochondria]
   Genes: ACO1

132. (reversible) (No2) (HMR_4147_REVNo2)
   4.6296e-05 prot_P53597 [cytosol] + 4.6296e-05 prot_Q9P2R7 [cytosol] + pmet_HMR_4147_REV [mitochondria] -> CoA [mitochondria] + GTP [mitochondria] + succinate [mitochondria]
   Genes: SUCLA2 and SUCLG1

133. (reversible) (No2) (HMR_4152_REVNo2)
   4.6296e-05 prot_P53597 [cytosol] + 4.6296e-05 prot_Q9P2R7 [cytosol] + pmet_HMR_4152_REV [mitochondria] -> ADP [mitochondria] + Pi [mitochondria] + succinyl-CoA [mitochondria]
   Genes: SUCLA2 and SUCLG1

134. (No2) (HMR_4152No2)
   4.6296e-05 prot_P53597 [cytosol] + 4.6296e-05 prot_Q9P2R7 [cytosol] + pmet_HMR_4152 [mitochondria] -> ATP [mitochondria] + CoA [mitochondria] + succinate [mitochondria]
   Genes: SUCLA2 and SUCLG1

135. (No2) (HMR_4147No2)
   4.6296e-05 prot_P53597 [cytosol] + 4.6296e-05 prot_Q9P2R7 [cytosol] + pmet_HMR_4147 [mitochondria] -> GDP [mitochondria] + Pi [mitochondria] + succinyl-CoA [mitochondria]
   Genes: SUCLA2 and SUCLG1

136. (No2) (HMR_3787No2)
   pmet_HMR_3787 [mitochondria] + 2.8258e-06 prot_Q9BYC2 [cytosol] -> acetoacetyl-CoA [mitochondria] + succinate [mitochondria]
   Genes: OXCT2

137. (arm) (arm_HMR_4111)
   H+ + oxalosuccinate -> pmet_HMR_4111  (cytosol)
   Genes: IDH1 or IDH2

138. (No1) (HMR_4111No1)
   4.7646e-06 prot_O75874 + pmet_HMR_4111 -> AKG + CO2  (cytosol)
   Genes: IDH1

139. (No2) (HMR_4111No2)
   4.7646e-06 prot_P48735 + pmet_HMR_4111 -> AKG + CO2  (cytosol)
   Genes: IDH2

140. (arm) (arm_HMR_4113)
   H+ + oxalosuccinate -> pmet_HMR_4113  (peroxisome)
   Genes: IDH1 or IDH2

141. (No1) (HMR_4113No1)
   4.7646e-06 prot_O75874 [cytosol] + pmet_HMR_4113 [peroxisome] -> AKG [peroxisome] + CO2 [peroxisome]
   Genes: IDH1

142. (No2) (HMR_4113No2)
   4.7646e-06 prot_P48735 [cytosol] + pmet_HMR_4113 [peroxisome] -> AKG [peroxisome] + CO2 [peroxisome]
   Genes: IDH2

143. (arm) (arm_HMR_4139)
   H+ + NADH + OAA -> pmet_HMR_4139  (cytosol)
   Genes: MDH1 or MDH1B

144. (No1) (HMR_4139No1)
   7.3681e-07 prot_P40925 + pmet_HMR_4139 -> malate + NAD+  (cytosol)
   Genes: MDH1

145. (reversible) (arm) (arm_HMR_4139_REV)
   malate + NAD+ -> pmet_HMR_4139_REV  (cytosol)
   Genes: MDH1 or MDH1B

146. (reversible) (No1) (HMR_4139_REVNo1)
   7.3681e-07 prot_P40925 + pmet_HMR_4139_REV -> H+ + NADH + OAA  (cytosol)
   Genes: MDH1

147. (reversible) (No2) (HMR_4139_REVNo2)
   1.5288e-07 prot_Q5I0G3 + pmet_HMR_4139_REV -> H+ + NADH + OAA  (cytosol)
   Genes: MDH1B

148. (reversible) (No1) (HMR_4408_REVNo1)
   malate + 6.6138e-11 prot_P07954 -> fumarate + H2O  (cytosol)
   Genes: FH

149. (No1) (HMR_4408No1)
   fumarate + H2O + 6.6138e-11 prot_P07954 -> malate  (cytosol)
   Genes: FH

150. (No2) (HMR_4139No2)
   5.4466e-07 prot_Q5I0G3 + pmet_HMR_4139 -> malate + NAD+  (cytosol)
   Genes: MDH1B

151. (No1) (HMR_4149No1)
   ATP + citrate + CoA + 2.3742e-06 prot_P53396 -> acetyl-CoA + ADP + OAA + Pi  (cytosol)
   Genes: ACLY

152. (arm) (arm_HMR_4454)
   citrate -> pmet_HMR_4454  (cytosol)
   Genes: ACO1 or IREB2

153. (No1) (HMR_4454No1)
   pmet_HMR_4454 + 6.6138e-11 prot_P21399 -> isocitrate  (cytosol)
   Genes: ACO1

154. (reversible) (arm) (arm_HMR_4454_REV)
   isocitrate -> pmet_HMR_4454_REV  (cytosol)
   Genes: ACO1 or IREB2

155. (reversible) (No1) (HMR_4454_REVNo1)
   6.6138e-11 prot_P21399 + pmet_HMR_4454_REV -> citrate  (cytosol)
   Genes: ACO1

156. Citrate Lyase (No1) (CITLNo1)
   citrate + 2.3742e-06 prot_Q8N0X4 -> acetate + OAA  (cytosol)
   Genes: CLYBL

157. (reversible) (No2) (HMR_4454_REVNo2)
   6.6138e-11 prot_P48200 + pmet_HMR_4454_REV -> citrate  (cytosol)
   Genes: IREB2

158. (reversible) (arm) (arm_HMR_4585_REV)
   isocitrate + NADP+ -> pmet_HMR_4585_REV  (cytosol)
   Genes: IDH1 or IDH2

159. (reversible) (No1) (HMR_4585_REVNo1)
   4.7646e-06 prot_O75874 + pmet_HMR_4585_REV -> H+ + NADPH + oxalosuccinate  (cytosol)
   Genes: IDH1

160. (arm) (arm_HMR_4585)
   H+ + NADPH + oxalosuccinate -> pmet_HMR_4585  (cytosol)
   Genes: IDH1 or IDH2

161. (No1) (HMR_4585No1)
   4.7646e-06 prot_O75874 + pmet_HMR_4585 -> isocitrate + NADP+  (cytosol)
   Genes: IDH1

162. (No2) (HMR_4585No2)
   4.7646e-06 prot_P48735 + pmet_HMR_4585 -> isocitrate + NADP+  (cytosol)
   Genes: IDH2

163. (reversible) (No2) (HMR_4585_REVNo2)
   4.7646e-06 prot_P48735 + pmet_HMR_4585_REV -> H+ + NADPH + oxalosuccinate  (cytosol)
   Genes: IDH2

164. (No2) (HMR_4454No2)
   pmet_HMR_4454 + 6.6138e-11 prot_P48200 -> isocitrate  (cytosol)
   Genes: IREB2

165. (arm) (arm_HMR_4587)
   H+ + NADPH + oxalosuccinate -> pmet_HMR_4587  (peroxisome)
   Genes: IDH1 or IDH2

166. (No1) (HMR_4587No1)
   4.7646e-06 prot_O75874 [cytosol] + pmet_HMR_4587 [peroxisome] -> isocitrate [peroxisome] + NADP+ [peroxisome]
   Genes: IDH1

167. (reversible) (arm) (arm_HMR_4587_REV)
   isocitrate + NADP+ -> pmet_HMR_4587_REV  (peroxisome)
   Genes: IDH1 or IDH2

168. (reversible) (No1) (HMR_4587_REVNo1)
   4.7646e-06 prot_O75874 [cytosol] + pmet_HMR_4587_REV [peroxisome] -> H+ [peroxisome] + NADPH [peroxisome] + oxalosuccinate [peroxisome]
   Genes: IDH1

169. (reversible) (No2) (HMR_4587_REVNo2)
   4.7646e-06 prot_P48735 [cytosol] + pmet_HMR_4587_REV [peroxisome] -> H+ [peroxisome] + NADPH [peroxisome] + oxalosuccinate [peroxisome]
   Genes: IDH2

170. (No2) (HMR_4587No2)
   4.7646e-06 prot_P48735 [cytosol] + pmet_HMR_4587 [peroxisome] -> isocitrate [peroxisome] + NADP+ [peroxisome]
   Genes: IDH2